Organism: Liquorilactobacillus ghanensis DSM 18630. Proteins placed by automatic annotation (unreviewed entries).

Sub-pathway: nicotinate D-ribonucleotide from nicotinate
Step 1 of 1: nicotinate phosphoribosyltransferase (EC 6.3.4.21). Genes: FC89_GL000705 (A0A0R1VRQ0)
  5-phospho-alpha-D-ribose 1-diphosphate + nicotinate + ATP + H2O = nicotinate beta-D-ribonucleotide + ADP + phosphate + diphosphate [RHEA:36163]

Sub-pathway: nicotinate D-ribonucleotide from quinolinate
Step 1 of 1: nicotinate-nucleotide diphosphorylase (carboxylating) (EC 2.4.2.19). Genes: FC89_GL002080 (A0A0R1VY35)
  nicotinate beta-D-ribonucleotide + CO2 + diphosphate = quinolinate + 5-phospho-alpha-D-ribose 1-diphosphate + 2 H(+) [RHEA:12733]

Sub-pathway: deamido-NAD(+) from nicotinate D-ribonucleotide
Step 1 of 1: nicotinate-nucleotide adenylyltransferase (EC 2.7.7.18). Genes: nadD (FC89_GL000034, A0A0R1W047)
  nicotinate beta-D-ribonucleotide + ATP + H(+) = deamido-NAD(+) + diphosphate [RHEA:22860]

Sub-pathway: NAD(+) from deamido-NAD(+) (ammonia route)
Step 1 of 1: NAD(+) synthase (EC 6.3.1.5). Genes: nadE (FC89_GL000785, A0A0R1VLT7)
  deamido-NAD(+) + NH4(+) + ATP = AMP + diphosphate + NAD(+) + H(+) [RHEA:21188]

Pathway: NAD(+) biosynthesis (cofactor biosynthesis) in Liquorilactobacillus ghanensis DSM 18630.
